Organism: Davidia involucrata
Source: MapMan bin assignment (PLAZA 5.0)

Mediator (3):
Dinv22058, Dinv24963, Dinv34209

Mediator (2):
Dinv07615, Dinv22062

Holliday junction resolvase (1):
Dinv04582

MapMan bin: Cell cycle organisation > organellar DNA replication > DNA recombination
Identifier: 13.5.7
Parent bin: Cell cycle organisation > organellar DNA replication
Child terms with annotated genes: Cell cycle organisation > organellar DNA replication > DNA recombination > recombination mediator (Whirly) (3); Cell cycle organisation > organellar DNA replication > DNA recombination > recombination mediator (RAD52) (2); Cell cycle organisation > organellar DNA replication > DNA recombination > Holliday junction resolvase (MOC1) (1)
